L-cysteine biosynthesis in Anaerobacillus alkaliphilus

Class: Amino-acid biosynthesis. Proteins placed by automatic annotation (unreviewed entries).

Sub-pathway: L-cysteine from L-serine
Step 1 of 2: serine O-acetyltransferase (EC 2.3.1.30). Genes: cysE (DS745_04440, A0A4Q0VWC8)
  L-serine + acetyl-CoA = O-acetyl-L-serine + CoA [RHEA:24560]
Step 2 of 2: cysteine synthase (EC 2.5.1.47). Genes: cysK (DS745_11045, A0A4Q0VTE1), cysK (DS745_20175, A0A4Q0VTI0)
  O-acetyl-L-serine + hydrogen sulfide = L-cysteine + acetate [RHEA:14829]
